Organism: Marchantia polymorpha
Source: MapMan bin assignment (PLAZA 5.0)

Genes assigned to this bin (1):
- Mapoly0187s0019

MapMan bin: RNA biosynthesis > transcriptional regulation > transcription factor (HUA2)
Identifier: 15.5.47
Parent bin: RNA biosynthesis > transcriptional regulation
